# Amino sugar and nucleotide sugar metabolism - Faecalibacterium taiwanense
KEGG pathway ftk00520
Organism: Faecalibacterium taiwanense (Prokaryotes > Bacteria > Clostridia > Faecalibacterium)
Derived from the reference map by orthology, which does not show that the pathway is active here.
Only part of this genome's gene assignments is listed here.
Class: Metabolism > Glycan biosynthesis and metabolism

[Reactions]
- D-Fructose 6-phosphate => D-Glucosamine 6-phosphate. L-Glutamine + D-Fructose 6-phosphate <=> L-Glutamate + D-Glucosamine 6-phosphate (R00768, EC 2.6.1.16). Catalysed by glutamine---fructose-6-phosphate transaminase (isomerizing): glmS (PXT33_007005).
- UDP-N-acetyl-3-(1-carboxyvinyl)-D-glucosamine => UDP-N-acetylmuramate. UDP-N-acetylmuramate + NAD+ <=> UDP-N-acetyl-3-(1-carboxyvinyl)-D-glucosamine + NADH + H+ (R03191, EC 1.3.1.98). Catalysed by UDP-N-acetylmuramate dehydrogenase: murB (PXT33_008390).
- UDP-N-acetyl-3-(1-carboxyvinyl)-D-glucosamine => UDP-N-acetylmuramate. UDP-N-acetylmuramate + NADP+ <=> UDP-N-acetyl-3-(1-carboxyvinyl)-D-glucosamine + NADPH + H+ (R03192, EC 1.3.1.98). Catalysed by UDP-N-acetylmuramate dehydrogenase: murB.
- D-Glucose 1-phosphate <=> UDP-glucose. UTP + D-Glucose 1-phosphate <=> Diphosphate + UDP-glucose (R00289, EC 2.7.7.9). Catalysed by UTP--glucose-1-phosphate uridylyltransferase: PXT33_009265.
- alpha-D-Galactose 1-phosphate <=> UDP-alpha-D-galactose. UDP-glucose + alpha-D-Galactose 1-phosphate <=> D-Glucose 1-phosphate + UDP-alpha-D-galactose (R00955, EC 2.7.7.12). Catalysed by UDPglucose--hexose-1-phosphate uridylyltransferase: galT (PXT33_009485).
- UDP-glucose <=> UDP-alpha-D-galactose (R00291, EC 5.1.3.2). Catalysed by UDP-glucose 4-epimerase: galE (PXT33_000920).
- D-Glucosamine 6-phosphate => D-Fructose 6-phosphate. D-Glucosamine 6-phosphate + H2O <=> D-Fructose 6-phosphate + Ammonia (R00765, EC 3.5.99.6). Catalysed by glucosamine-6-phosphate deaminase: nagB (PXT33_000135).
- N-Acetyl-D-glucosamine 6-phosphate => D-Glucosamine 6-phosphate. N-Acetyl-D-glucosamine 6-phosphate + H2O <=> D-Glucosamine 6-phosphate + Acetate (R02059, EC 3.5.1.25). Catalysed by N-acetylglucosamine-6-phosphate deacetylase: nagA (PXT33_013120).
- N-Acetyl-D-glucosamine => N-Acetyl-D-glucosamine 6-phosphate. Protein N(pi)-phospho-L-histidine + N-Acetyl-D-glucosamine <=> Protein histidine + N-Acetyl-D-glucosamine 6-phosphate (R05199, EC 2.7.1.193). Catalysed by sugar PTS system EIIA component: PXT33_012035; N-acetylglucosamine PTS system EIICBA or EIICB component: PXT33_001360.
- N-Acetylmuramate => N-Acetylmuramic acid 6-phosphate. N-Acetylmuramate + Protein N(pi)-phospho-L-histidine <=> N-Acetylmuramic acid 6-phosphate + Protein histidine (R08559, EC 2.7.1.192). Catalysed by sugar PTS system EIIA component: PXT33_012035.
- D-Glucose 1-phosphate <=> ADP-glucose. ATP + D-Glucose 1-phosphate <=> Diphosphate + ADP-glucose (R00948, EC 2.7.7.27). Catalysed by glucose-1-phosphate adenylyltransferase: PXT33_014305.
- D-Glucose 1-phosphate => dTDP-glucose. dTTP + D-Glucose 1-phosphate <=> Diphosphate + dTDP-glucose (R02328, EC 2.7.7.24). Catalysed by glucose-1-phosphate thymidylyltransferase: rfbA (PXT33_011210).
- D-Glucose => alpha-D-Glucose 6-phosphate. Protein N(pi)-phospho-L-histidine + D-Glucose <=> Protein histidine + alpha-D-Glucose 6-phosphate (R02738, EC 2.7.1.199). Catalysed by sugar PTS system EIIA component: PXT33_012035; maltose/glucose PTS system EIICB component: PXT33_000615, PXT33_001090; glucose PTS system EIICBA or EIICB component: PXT33_006550.

[Modules complete in this genome]
- UDP-Glc biosynthesis, Glc => UDP-Glc (M00549)
- UDP-Gal biosynthesis, Gal => UDP-Gal (M00554)
- UDP-Galf biosynthesis, UDP-Glc => UDP-Galf (M01004)
